Hyaluronan degradation

Organism: Mus musculus
Source: Reactome R-MMU-2160916; GO: hyaluronan catabolic process (GO:0030214)

Inferred computationally, by protein orthology, from the curated human pathway; names of forms and residue numbers follow that pathway's proteins.

Evidence (PubMed): 9839614, 22216413, 37953485, 14514708

Parent pathway: Hyaluronan metabolism

Steps, following the curated links (steps without a link are placed after those that make their inputs):

(1) CEMIP hydrolyzes HA
Inputs: HA [extracellular region]
Outputs: HA [extracellular region] + (HA)50 [plasma membrane]
Enzyme or catalyst: CEMIP [extracellular region], hyalurononglucosaminidase activity (EC 3.2.1.35)
Positive regulators: Hist [extracellular region]
Where:
  Hist = histaminium
Evidence (PubMed): 23509262, 37953485
Follows, from another pathway: HAS1,2,3 mediate the polymerization and export of HA (in Hyaluronan metabolism)
Leads to: step 2
Leads on, in another pathway, to: Receptor-mediated uptake of HA (in Hyaluronan metabolism)

(2) SPAM1 randomly cleaves HA
Inputs: HA [extracellular region]
Outputs: HA [extracellular region] + (HA)50 [plasma membrane]
Enzyme or catalyst: Hyal5 [plasma membrane], hyalurononglucosaminidase activity (EC 3.2.1.35)
Evidence (PubMed): 8282124, 11731269
Follows, from another pathway: HAS1,2,3 mediate the polymerization and export of HA (in Hyaluronan metabolism)
Leads to: step 1
Leads on, in another pathway, to: Receptor-mediated uptake of HA (in Hyaluronan metabolism)

(3) HA:HAR:HYAL2 binds to SLC9A1:p-CHP:Ca2+
Inputs: HA:HAR:HYAL2 + SLC9A1:p-CHP:Ca2+
Outputs: HA:HAR:HYAL2:SLC9A1:pCHP:Ca2+
Location: plasma membrane
Where:
  HA:HAR:HYAL2 = complex of HA, HYAL2, HARs
  HARs = any of CD44, HMMR, LYVE1, STAB2(1136-2551)
  SLC9A1:p-CHP:Ca2+ = complex of SLC9A1, p-CHP1:Ca2+
  p-CHP1:Ca2+ = complex of p-CHP1 (Chp1), 2 Ca2+
  p-CHP1 (Chp1): with phosphorylated residue
  HA:HAR:HYAL2:SLC9A1:pCHP:Ca2+ = complex of HA:HAR:HYAL2, SLC9A1:p-CHP:Ca2+
Evidence (PubMed): 15090545, 15035633, 8901634, 17050540, 11350981
Follows, from another pathway: Receptor-mediated uptake of HA (in Hyaluronan metabolism)

(4) HYAL2 hydrolyses HA into 20kDa fragments
Inputs: HA:HAR:HYAL2 [plasma membrane] + H2O [cytosol]
Outputs: HAR:HYAL2 [plasma membrane] + (HA)50 [plasma membrane]
Enzyme or catalyst: HA:HAR:HYAL2:SLC9A1:pCHP:Ca2+ [plasma membrane], hyalurononglucosaminidase activity (active unit: HYAL2) (EC 3.2.1.35)
Positive regulators: H+ [cytosol] | SLC9A1:p-CHP:Ca2+ [plasma membrane]
Where:
  HAR:HYAL2 = complex of HYAL2, HARs
Evidence (PubMed): 16104017, 15090545, 15035633, 9712871, 8901634, 17050540
Follows, from another pathway: Receptor-mediated uptake of HA (in Hyaluronan metabolism)

(5) HYAL1 hydrolyses (HA)50
Inputs: (HA)50 + 25 H2O
Outputs: 25 (HA)2
Location: lysosomal lumen
Enzyme or catalyst: HYAL1-like proteins, hyalurononglucosaminidase activity (EC 3.2.1.35)
Where:
  HYAL1-like proteins = any of HYAL1, Hyal4, HYAL3
Evidence (PubMed): 16104017
Leads to: step 6

(6) GUSB tetramer hydrolyses (HA)2
Inputs: (HA)2 + H2O
Outputs: GlcNAc-GlcA-GlcNAc + GlcA
Location: lysosomal lumen
Enzyme or catalyst: GUSB tetramer, beta-glucuronidase activity (EC 3.2.1.31)
Where:
  GlcA = D-glucuronic acid
  GUSB tetramer = complex of 4 GUSB
Evidence (PubMed): 11568288, 3468507
Leads to: step 10, step 7, step 8

(7) HEXB cleaves the terminal GlcNAc from small HA fragments
Inputs: GlcNAc-GlcA-GlcNAc + H2O
Outputs: GlcNAc + GlcA-β1,3-GlcNAc
Location: lysosomal lumen
Enzyme or catalyst: bHEXB, beta-N-acetylhexosaminidase activity (EC 3.2.1.52)
Where:
  GlcNAc = aldehydo-N-acetyl-D-glucosamine
  GlcA-β1,3-GlcNAc = beta-D-GlcpA-(1->3)-D-GlcpNAc
  bHEXB = complex of 2 HEXB dimer
  HEXB dimer = complex of 2 Mature HEXB
  Mature HEXB = complex of HEXB(50-107) {L-cystine (cross-link) at 93}, HEXB(316-556) {L-cystine (cross-link) at 360}, HEXB(122-311) {L-cystine (cross-link) at 137, L-cystine (cross-link) at 309}
Evidence (PubMed): 2971395
Leads to: step 9

(8) HEXA cleaves the terminal GlcNAc from small HA fragments
Inputs: GlcNAc-GlcA-GlcNAc + H2O
Outputs: GlcNAc + GlcA-β1,3-GlcNAc
Location: lysosomal lumen
Enzyme or catalyst: bHEXA, beta-N-acetylhexosaminidase activity (EC 3.2.1.52)
Where:
  bHEXA = complex of HEXB dimer, HEXA dimer
  HEXA dimer = complex of 2 Mature HEXA
  Mature HEXA = complex of HEXA(23-73) {L-cystine (cross-link) at 58}, HEXA(88-528) {L-cystine (cross-link) at 104}
Evidence (PubMed): 2971395
Leads to: step 9

(9) GUSB tetramer hydrolyzes GlcA-β1,3-GlcNAc
Inputs: GlcA-β1,3-GlcNAc + H2O
Outputs: GlcNAc + GlcA
Location: lysosomal lumen
Enzyme or catalyst: GUSB tetramer, beta-glucuronidase activity (EC 3.2.1.31)
Evidence (PubMed): 11568288, 3468507
Leads to: step 10

(10) SLC17A5 exports GlcA from the lysosome to the cytosol
Inputs: H+ [lysosomal lumen] + GlcA [lysosomal lumen]
Outputs: H+ [cytosol] + GlcA [cytosol]
Enzyme or catalyst: Slc17a5 [lysosomal membrane], glucuronate transmembrane transporter activity
Evidence (PubMed): 15503855, 14514708, 15510212

Genes (16): Cd44, Cemip, Chp1, Gusb, Hexa, Hexb, Hmmr, Hyal1, Hyal2, Hyal3, Hyal4, Hyal5, Lyve1, Slc17a5, Slc9a1, Stab2